# Glycerolipid metabolism - Microbispora hainanensis
KEGG pathway mhai00561
Organism: Microbispora hainanensis (Prokaryotes > Bacteria > Actinomycetota > Microbispora)
The steps and any description are KEGG's general ones. This genome's genes are matched to them by orthology.
Class: Metabolism > Lipid metabolism

Reactions:
* 1-Acyl-sn-glycerol 3-phosphate => Phosphatidate. Phosphatidate + CoA <=> 1-Acyl-sn-glycerol 3-phosphate + Acyl-CoA (R02241, EC 2.3.1.51). Catalysed by 1-acyl-sn-glycerol-3-phosphate acyltransferase: OHB01_23635, OHB01_30065.
* 1,2-Diacyl-sn-glycerol => Triacylglycerol. Triacylglycerol + CoA <=> 1,2-Diacyl-sn-glycerol + Acyl-CoA (R02251, EC 2.3.1.20). Catalysed by wax synthase / diacylglycerol O-acyltransferase: OHB01_30545, OHB01_36665.
* sn-Glycerol 3-phosphate => Glycerol. sn-Glycerol 3-phosphate + H2O <=> Glycerol + Orthophosphate (R00841, EC 3.1.3.21). Catalysed by glycerol-1-phosphatase: OHB01_34870.
* Glycerol => sn-Glycerol 3-phosphate. ATP + Glycerol <=> ADP + sn-Glycerol 3-phosphate (R00847, EC 2.7.1.30). Catalysed by glycerol kinase: glpK (OHB01_27180), glpK (OHB01_27195).
* Acyl phosphate + sn-Glycerol 3-phosphate => 1-Acyl-sn-glycerol 3-phosphate. Acyl phosphate + sn-Glycerol 3-phosphate <=> 1-Acyl-sn-glycerol 3-phosphate + Orthophosphate (R12241, EC 2.3.1.275). Catalysed by acyl phosphate:glycerol-3-phosphate acyltransferase: OHB01_35265.
* 1,2-Diacyl-sn-glycerol => Phosphatidate. ATP + 1,2-Diacyl-sn-glycerol <=> ADP + Phosphatidate (R02240, EC 2.7.1.107). Catalysed by diacylglycerol kinase (ATP): OHB01_33710.
* Digalactosyl-diacylglycerol => 1,2-Diacyl-3-beta-D-galactosyl-sn-glycerol. Digalactosyl-diacylglycerol + H2O <=> 1,2-Diacyl-3-beta-D-galactosyl-sn-glycerol + D-Galactose (R04470, EC 3.2.1.22). Catalysed by alpha-galactosidase: OHB01_07485, OHB01_27895, OHB01_32320.
* Glycerone => Glycerone phosphate. Phosphoenolpyruvate + Glycerone <=> Pyruvate + Glycerone phosphate (R01012, EC 2.7.1.121). Catalysed by phosphoenolpyruvate---glycerone phosphotransferase subunit DhaK: dhaK (OHB01_25300); phosphoenolpyruvate---glycerone phosphotransferase subunit DhaL: dhaL (OHB01_25295); phosphoenolpyruvate---glycerone phosphotransferase subunit DhaM: dhaM (OHB01_25285).
* D-Glyceraldehyde <=> D-Glycerate. D-Glyceraldehyde + NAD+ + H2O <=> D-Glycerate + NADH + H+ (R01752, EC 1.2.1.3). Catalysed by aldehyde dehydrogenase (NAD+): OHB01_00165, OHB01_02470, OHB01_11785, OHB01_14575, OHB01_31605.
* D-Glycerate => 2-Phospho-D-glycerate. D-Glycerate + ATP <=> 2-Phospho-D-glycerate + ADP (R08572, EC 2.7.1.165). Catalysed by glycerate 2-kinase: OHB01_23765.
* Acyl-[acyl-carrier protein] => Acyl phosphate. Acyl-[acyl-carrier protein] + Orthophosphate <=> Acyl phosphate + Acyl-carrier protein (R12240, EC 2.3.1.274). Catalysed by phosphate acyltransferase: plsX (OHB01_06670), plsX (OHB01_35255).
